Organism: Corallococcus macrosporus DSM 14697. Proteins placed by automatic annotation (unreviewed entries).

Sub-pathway: L-homocysteine from S-adenosyl-L-homocysteine
Step 1 of 1: adenosylhomocysteinase (EC 3.13.2.1). Genes: ahcY (MYMAC_006220, A0A250K396)
  S-adenosyl-L-homocysteine + H2O = L-homocysteine + adenosine [RHEA:21708]

Pathway: L-homocysteine biosynthesis (amino-acid biosynthesis) in Corallococcus macrosporus DSM 14697.
